EMBL GEMs Curvibacter delicatus NBRC 14919, a genome-scale metabolic model of Curvibacter delicatus NBRC 14919: subsystems with one or two reactions
The model file names no subsystems; reactions are grouped by the subsystem or pathway that their identifiers have in BiGG, VMH, KEGG or MetaCyc, so a group may be only a fragment of its pathway.

Benzoate degradation
1. 3-oxoadipyl-CoA thiolase, EC 2.3.1.174
   CoA + 3-Oxoadipyl-CoA -> Acetyl-CoA + Succinyl-CoA  (cytosol)
   Genes: WP_066706734.1 or WP_066709476.1

Aminosugars metabolism
1. Phosphoacetylglucosamine mutase, EC 5.4.2.3
   N-Acetyl-D-glucosamine 6-phosphate <-> N-Acetyl-D-glucosamine 1-phosphate  (cytosol)

Propanoate metabolism
1. Acetyl-CoA synthase (propionate), EC 6.2.1.17
   ATP + CoA + Propionate (n-C3:0) -> AMP + Propanoyl-CoA + Diphosphate  (cytosol)
   Genes: WP_066710405.1
2. (S)-Methylmalonate semialdehyde:NAD+ oxidoreductase (CoA-propanoylating), EC 1.2.1.27
   CoA + NAD+ + (S)-Methylmalonate semialdehyde -> CO2 + NADH + Propanoyl-CoA  (cytosol)
   Genes: WP_066708772.1

Nucleotides and nucleic acids
1. Deoxycytidine kinase, EC 2.7.1.145, 2.7.1.213, 2.7.1.74
   ATP + Deoxycytidine -> ADP + DCMP + H+  (cytosol)

Purine synthesis
1. Adenosine kinase
   Adenosine + GTP -> AMP + GDP + H+  (cytosol)
   Genes: WP_066701953.1
2. Adenosine kinase
   Adenosine + DGTP -> AMP + DGDP + H+  (cytosol)
   Genes: WP_066701953.1

Transport of unknown mechanism
1. Acetamide transport, extracellular
   Acetamide [extracellular space] <-> Acetamide [cytosol]

Coenzymes and prosthetic groups
1. 4 amino 5 hydroxymethyl 2 methylpyrimidine synthetase
   5-amino-1-(5-phospho-D-ribosyl)imidazole + H2O -> 4-Amino-5-hydroxymethyl-2-methylpyrimidine + Glycolaldehyde + 0.5 O2 + Phosphate  (cytosol)
   Genes: WP_066706921.1

Purine metabolism (De novo)
1. Phosphoribosylaminoimidazole carboxylase  ATP dependent
   5-amino-1-(5-phospho-D-ribosyl)imidazole + ATP + CO2 + H2O -> 5-amino-1-(5-phospho-D-ribosyl)imidazole-4-carboxylate + ADP + 2 H+ + Phosphate  (cytosol)
   Genes: WP_066710123.1 and WP_066710126.1

IMP Biosynthesis
1. Phosphoribosylaminoimidazole carboxylase, EC 4.1.1.21
   5-amino-1-(5-phospho-D-ribosyl)imidazole + CO2 <-> 5-amino-1-(5-phospho-D-ribosyl)imidazole-4-carboxylate + H+  (cytosol)
   Genes: WP_066710123.1 and WP_066710126.1

TCA cycle
1. Pyruvate dehydrogenase (dihydrolipoamide dehydrogenase) reversible, EC 1.8.1.4
   NAD+ + Dihydrolipoamide -> H+ + NADH + Lipoamide  (cytosol)
   Genes: WP_066704404.1
2. Oxoglutarate dehydrogenase (lipoamide), EC 1.2.4.2
   2-Oxoglutarate + H+ + Lipoamide <-> CO2 + S Succinyldihydrolipoamide  (cytosol)
   Genes: WP_066704412.1

Amino Acid Metabolism
1. L-alanine dehydrogenase, EC 1.4.1.1
   L-Alanine + H2O + NAD+ -> H+ + NADH + Ammonium + Pyruvate  (cytosol)
   Genes: WP_066702352.1
2. Ornithine transacetylase, EC 2.3.1.35
   N2-Acetyl-L-ornithine + L-Glutamate <-> N-Acetyl-L-glutamate + Ornithine  (cytosol)
   Genes: WP_066702185.1 or WP_066705722.1

Stickland Reaction
1. D-alanine transaminase, EC 2.6.1.21
   2-Oxoglutarate + D-Alanine <-> D-Glutamate + Pyruvate  (cytosol)
   Genes: WP_066710038.1

Glycerolipid metabolism
1. Alcohol dehydrogenase  glycerol  NADP, EC 1.1.1.72
   D-Glyceraldehyde + H+ + NADPH -> Glycerol + NADP+  (cytosol)
   Genes: WP_066710292.1
2. D-Glyceraldehyde dehydrogenase, EC 1.2.1.3
   D-Glyceraldehyde + H2O + NAD+ -> (R)-Glycerate + 2 H+ + NADH  (cytosol)
   Genes: WP_066703930.1

Redox Metabolism
1. Aldehyde dehydrogenase  formaldehyde  NAD, EC 1.2.1.46
   Formaldehyde + H2O + NAD+ -> Formate + 2 H+ + NADH  (cytosol)
   Genes: WP_066703930.1

Other Amino Acid Metabolism
1. Amidase, EC 3.5.1.4
   H2O + Acetamide -> Acetate + Ammonium  (cytosol)
   Genes: WP_066702882.1 or WP_066703145.1
2. Choline dehydrogenase, EC 1.1.1.1
   Choline + NAD+ -> Betaine aldehyde + H+ + NADH  (cytosol)
   Genes: WP_013519670.1 or WP_066705743.1

Urea cycle/amino group metabolism
1. Arginase, EC 3.5.3.1
   L-Arginine + H2O -> Ornithine + Urea  (cytosol)
   Genes: WP_084382886.1

Glycine, serine and threonine metabolism
1. Betaine-aldehyde dehydrogenase, EC 1.2.1.8
   Betaine aldehyde + H2O + NAD+ -> Glycine betaine + 2 H+ + NADH  (cytosol)
   Genes: WP_066703930.1
2. SER AL, EC 4.3.1.19
   L-Serine -> H+ + Pyruvate + Ammonia  (cytosol)
   Genes: WP_066701992.1

Alternate Carbon and Nitrogen source, Amines and Polyamines Metabolism
1. Betaine-aldehyde dehydrogenase, EC 1.2.1.8
   Betaine aldehyde + H2O + NADP+ -> Glycine betaine + 2 H+ + NADPH  (cytosol)
   Genes: WP_066703930.1

Nucleotides
1. Adenylate kinase
   CMP + CTP <-> 2 CDP  (cytosol)
   Genes: WP_066707947.1
2. Adenylate kinase
   CTP + DCMP <-> CDP + DCDP  (cytosol)
   Genes: WP_066707947.1

cyanophycin metabolism
1. Cyanophycinase
   2 H2O + Cyanophycin (multi-Larginyl-poli [L--aspartic acid]) polimer (n+2) -> L-Arginine + L-Aspartate + Cyanophycin (multi-Larginyl-poli [L--aspartic acid]) polimer (n)  (cytosol)
2. Cyanophycin sinthetase
   L-Arginine + L-Aspartate + 2 ATP + Cyanophycin (multi-Larginyl-poli [L--aspartic acid]) polimer (n) -> 2 ADP + 2 H+ + 2 Phosphate + Cyanophycin (multi-Larginyl-poli [L--aspartic acid]) polimer (n+2)  (cytosol)
   Genes: WP_066702333.1

Pyrimidine metabolism
1. DCTP deaminase, EC 3.5.4.13
   CTP + H+ + H2O -> Ammonium + UTP  (cytosol)
   Genes: WP_066702594.1

Folate biosynthesis
1. Dihydroneopterin aldolase
   Dihydroneopterin -> Glycolaldehyde + 2 Amino 4 hydroxy 6 hydroxymethyl 7 8 dihydropteridine  (cytosol)
2. Dihydropteroate synthase
   4-Aminobenzoate + 2 Amino 4 hydroxy 6 hydroxymethyl 7 8 dihydropteridine -> Dihydropteroate + H2O  (cytosol)
   Genes: WP_066705942.1

Phenylacetyl-CoA pathway
1. 1,2-Dihydroxy-1,2-dihydrophenylacetyl-CoA Hydratase/Isomerase/Ketothiolase complex
   CoA + 2 H2O + 1,2-Dihydroxy-1,2-dihydrophenylacetyl-CoA -> (3S)-3-Hydroxyadipyl-CoA + Acetyl-CoA + H+ + H2  (cytosol)
   Genes: WP_066704173.1 and WP_066708408.1 and WP_066709476.1

Riboflavin metabolism
1. GTP cyclohydrolase II
   GTP + 3 H2O -> Formate + 2 H+ + Diphosphate + 2 5 Diamino 6 hydroxy 4 5 phosphoribosylamino pyrimidine  (cytosol)
   Genes: WP_066707317.1
2. Diaminohydroxyphosphoribosylaminopyrimidine deaminase
   H+ + H2O + 2 5 Diamino 6 hydroxy 4 5 phosphoribosylamino pyrimidine -> 5-Amino-6-(5'-phosphoribosylamino)uracil + Ammonium  (cytosol)
   Genes: WP_066707323.1

Fructose and mannose metabolism
1. D Fructose 1 phosphate D glyceraldehyde 3 phosphate lyase, EC 4.1.2.13
   D-Fructose 1-phosphate <-> Dihydroxyacetone phosphate + D-Glyceraldehyde  (cytosol)
   Genes: WP_066710109.1
2. Mannose 1 phosphate guanylyltransferase, EC 2.7.7.13
   GTP + H+ + D-Mannose 1-phosphate -> GDP-D-mannose + Diphosphate  (cytosol)
   Genes: WP_066707089.1

Methane metabolism
1. Formate dehydrogenase, EC 1.2.1.2
   Formate + NAD+ -> CO2 + NADH  (cytosol)
   Genes: (WP_066702393.1 and WP_066702425.1) or (WP_066702425.1 and WP_066703990.1) or (WP_066703325.1 and WP_066703332.1 and WP_066703337.1 and WP_066703340.1)

Wood Ljungadhl Pathway
1. Formate Dehydrogenase(Ferredoxin dependent)
   CO2 + H+ + Ferredoxin (reduced form 4:2) -> Formate + Ferredoxin (oxidized form 4:2)  (cytosol)
   Genes: WP_066702393.1

Phosphate and sulfur
1. FMN dependent monooxygenase  hexanesulfonate
   O2 + Flavin mononucleotide reduced + Hexanesulfonate -> FMN + H+ + H2O + Sulfite + Hexanal  (cytosol)
2. FMN dependent monooxygenase  taurine
   O2 + Taurine + Flavin mononucleotide reduced -> FMN + H+ + H2O + Sulfite + Aminoacetaldehyde  (cytosol)

Membrane bioenergetics
1. FMN reductase  NADPH dependent
   FMN + H+ + NADPH -> NADP+ + Flavin mononucleotide reduced  (cytosol)

Photosynthesis
1. Ferredoxin---NADP+ reductase, EC 1.18.1.2
   H+ + NADP+ + 2 Reduced ferredoxin <-> NADPH + 2 Oxidized ferredoxin  (cytosol)
2. Mehler reaction, EC 1.6.3.2
   H+ + NADPH + 0.5 O2 -> H2O + NADP+  (cytosol)
   Genes: WP_066710274.1

Glyoxylate and dicarboxylate metabolism
1. Glycolate oxidase, EC 1.1.3.15
   Glycolate + O2 -> Glyoxylate + Hydrogen peroxide  (cytosol)
   Genes: WP_066702271.1 or WP_084382939.1 or (WP_066705317.1 and WP_066709016.1 and WP_066709024.1)
2. Glyoxylate oxidase
   Glyoxylate + H2O + NAD+ -> 2 H+ + NADH + Oxalate  (cytosol)
   Genes: WP_066703930.1

Calvin cycle/Pentose phosphate pathway
1. Glyoxalase I; Ni-dependent, EC 4.4.1.5
   (R)-S-Lactoylglutathione <-> Reduced glutathione + Methylglyoxal  (cytosol)
   Genes: WP_066703755.1

Glutathione metabolism
1. Glutathione hydralase (periplasmic), EC 3.4.19, 3.4.19.13
   Reduced glutathione + H2O -> Cys-Gly + L-Glutamate  (cytosol)

Butanoate metabolism
1. HCO3 equilibration reaction, EC 4.2.1.1
   CO2 + H2O <-> H+ + Bicarbonate  (cytosol)
   Genes: WP_066703628.1 or WP_066706915.1 (can also be spontaneous)

Terpenoid backbone biosynthesis
1. Hydroxymethylglutaryl-CoA lyase, EC 4.1.3.4
   Hydroxymethylglutaryl CoA -> Acetoacetate + Acetyl-CoA  (cytosol)
   Genes: WP_066704260.1 or WP_066708521.1
2. 2C-methyl-D-erythritol 2,4 cyclodiphosphate dehydratase
   2-C-methyl-D-erythritol 2,4-cyclodiphosphate + NADPH -> 1-hydroxy-2-methyl-2-(E)-butenyl 4-diphosphate + H2O + NADP+  (cytosol)
   Genes: WP_066704383.1

Nucleotide Metabolism
1. 5-Methylcytosine aminohydrolase, EC 3.5.4.1
   H+ + H2O + 5-Methylcytosine <-> Ammonium + Thymine  (cytosol)
   Genes: WP_066708159.1

Inositol phosphate metabolism
1. Myo Inositol 1 phosphate synthase, EC 5.5.1.4
   D-Glucose 6-phosphate -> 1D-myo-Inositol 1-phosphate  (cytosol)
   Genes: WP_066706669.1

1 2 Propanediol Catabolism
1. Methylmalonate-semialdehyde dehydrogenase (propanol), EC 1.2.1.87
   CoA + NAD+ + Propanal <-> H+ + NADH + Propanoyl-CoA  (cytosol)
   Genes: WP_066708772.1

Inositol Metabolism
1. Methylmalonate-semialdehyde dehydrogenase (malonic semialdehyde), EC 1.2.1.27
   CoA + Malonate semialdehyde + NAD+ -> Acetyl-CoA + CO2 + NADH  (cytosol)
   Genes: WP_066708772.1

Other
1. Ammomnium proton dissociation
   H+ + Ammonia <-> Ammonium  (cytosol)
   Genes: none (spontaneous)

Biomass and maintenance functions
1. Nucleoside-triphosphatase (ATP), EC 3.6.4.9
   ATP + H2O -> ADP + H+ + Phosphate  (cytosol)
   Genes: WP_066705613.1 or WP_066705944.1 or WP_066707694.1
2. ATP maintenance requirement, EC 3.6.1.15, 3.6.1.3, 3.6.1.5
   ATP + H2O -> ADP + H+ + Phosphate  (cytosol)
   Genes: none (spontaneous)

Gluconeogenesis
1. Pyruvate dehydrogenase (lipoamide), EC 1.2.4.1
   H+ + Pyruvate + Lipoamide -> CO2 + S-Acetyldihydrolipoamide  (cytosol)
   Genes: WP_066704438.1
2. Pyruvate dehydrogenase (dihydrolipoamide) reversible, EC 2.3.1.12
   CoA + S-Acetyldihydrolipoamide <-> Acetyl-CoA + Dihydrolipoamide  (cytosol)
   Genes: WP_066704436.1

Phenylalanine metabolism
1. Phenylacetyl-CoA oxygenase/reductase
   H2 + O2 + Phenylacetyl-CoA -> 1,2-Dihydroxy-1,2-dihydrophenylacetyl-CoA  (cytosol)
   Genes: WP_066704201.1 and WP_066704208.1 and WP_066704211.1 and WP_066704215.1 and WP_084382709.1

Respiration
1. Polyphosphate kinase
   ATP + Diphosphate -> ADP + Inorganic triphosphate  (cytosol)
   Genes: WP_066705921.1 or WP_066710301.1
2. Polyphosphate kinase
   ATP + Phosphate -> ADP + Diphosphate  (cytosol)
   Genes: WP_066710301.1

Alanine, aspartate and glutamate metabolism
1. Serine-pyruvate aminotransferase, EC 2.6.1.51
   Pyruvate + L-Serine <-> L-Alanine + Hydroxypyruvate  (cytosol)
   Genes: WP_066705334.1

Oxidoreduction of electron transfer metabolites
1. Succinyl-coA reductase (NADPH), EC 1.2.1.76
   H+ + NADPH + Succinyl-CoA <-> CoA + NADP+ + Succinic semialdehyde  (cytosol)
   Genes: WP_066706495.1

SUCC transport
1. Succinate transport via ABC system
   ATP [cytosol] + H2O [cytosol] + Succinate [extracellular space] -> ADP [cytosol] + H+ [cytosol] + Phosphate [cytosol] + Succinate [cytosol]
   Genes: WP_066704660.1

Cofactor and Prosthetic Group Metabolism
1. Hydrogen peroxide reductase (thioredoxin), EC 1.11.1.16
   Hydrogen peroxide + Reduced thioredoxin -> 2 H2O + Oxidized thioredoxin  (cytosol)
   Genes: WP_066705887.1 and WP_084382744.1

Tryptophan metabolism
1. Tryptophan transaminase, EC 2.6.1.27
   2-Oxoglutarate + L-Tryptophan <-> L-Glutamate + Indolepyruvate  (cytosol)
   Genes: WP_066709221.1

Sulfur metabolism
1. Thiosulfate Reductase, EC 2.8.1.3
   2 Reduced glutathione + Thiosulfate <-> Oxidized glutathione + Hydrogen sulfide + Sulfite  (cytosol)

Aminosugar metabolism
1. UDP-N-acetyl-D-glucosamine 2-epimerase (Hydrolysis), EC 5.1.3.7
   H2O + UDP-N-acetyl-D-glucosamine -> N-Acetyl-D-mannosamine + H+ + UDP  (cytosol)
   Genes: WP_066710478.1

UREA CYCLE
1. Urease, EC 3.5.1.5
   2 H+ + H2O + Urea -> CO2 + 2 Ammonium  (cytosol)
   Genes: (WP_066702897.1 and WP_066702899.1 and WP_066702901.1) or (WP_066702788.1 and WP_066702897.1 and WP_066702899.1 and WP_066702901.1 and WP_066702908.1 and WP_066702914.1 and WP_066703012.1)

Transport, ABC system
1. Urea transport via ABC system (periplasm)
   ATP [cytosol] + H2O [cytosol] + Urea [periplasm] -> ADP [cytosol] + H+ [cytosol] + Phosphate [cytosol] + Urea [cytosol]
   Genes: WP_066702865.1 and WP_066702871.1 and WP_066702873.1 and WP_066702875.1 and WP_066705373.1